Carbohydrate-active enzymes of one genome, by CAZy family (locus or protein name [GenBank protein]).
Glycoside Hydrolases (GH) in 29 proteins; GlycosylTransferases (GT) in 35 proteins; Carbohydrate Esterases (CE) in 6 proteins; Carbohydrate-Binding Modules (CBM) in 7 proteins

GH1
  RBI15_04255 (fragment) [WMD17327.1]
  RBI15_07710 [WMD15273.1]
  RBI15_08755 [WMD15471.1]
GH2
  RBI15_10955 [WMD15889.1]
GH3
  RBI15_11585 [WMD16007.1]
GH4
  RBI15_00780 [WMD16663.1]
GH13
  RBI15_00580 [WMD16623.1]
  RBI15_11920 [WMD16070.1]
  RBI15_10600 [WMD15822.1]
GH23
  RBI15_12815 [WMD16227.1]
  RBI15_08170 [WMD15356.1]
GH25
  RBI15_02475 [WMD16988.1]
  RBI15_11315 [WMD15959.1]
GH32
  RBI15_03235 [WMD17136.1]
  RBI15_03715 [WMD17227.1]
  RBI15_03225 [WMD17134.1]
GH36
  RBI15_09650 [WMD15643.1]
GH53+GH53
  RBI15_04215 [WMD17320.1]
  RBI15_04210 [WMD17319.1]
GH73
  RBI15_06935 [WMD17809.1]
  RBI15_11225 [WMD15941.1]
GH77
  RBI15_02615 (MalQ) [WMD17013.1]
GH106
  RBI15_08760 [WMD15472.1]
GH190
  RBI15_11975 [WMD16081.1]
GHnc
  RBI15_02890 (fragment) [WMD17068.1]
GT2
  RBI15_03555 [WMD17196.1]
  RBI15_06250 [WMD17687.1]
  RBI15_14060 [WMD16458.1]
  RBI15_02935 [WMD17077.1]
  RBI15_02915 [WMD17073.1]
  RBI15_02775 [WMD17045.1]
  RBI15_06700 [WMD17766.1]
  RBI15_02995 [WMD17089.1]
  RBI15_11520 [WMD15996.1]
  RBI15_11490 [WMD15990.1]
  RBI15_11515 [WMD15995.1]
  RBI15_11505 [WMD15993.1]
  RBI15_11480 [WMD15988.1]
  RBI15_11475 [WMD15987.1]
  RBI15_11535 [WMD15999.1]
GT4
  RBI15_03540 (fragment) [WMD17193.1]
  RBI15_03545 (fragment) [WMD17194.1]
  RBI15_02945 [WMD17079.1]
  RBI15_02805 [WMD17051.1]
  RBI15_03565 [WMD17198.1]
  RBI15_11550 [WMD16002.1]
  RBI15_11530 [WMD15998.1]
GT5
  RBI15_05515 [WMD17546.1]
  RBI15_10610 [WMD15824.1]
GT14
  RBI15_11540 [WMD16000.1]
GT28
  RBI15_14270 [WMD16491.1]
GT35
  RBI15_10420 [WMD15787.1]
  RBI15_10605 [WMD15823.1]
GT51
  RBI15_00240 [WMD16557.1]
  RBI15_04095 [WMD17302.1]
GT119
  RBI15_09440 [WMD15602.1]
  RBI15_10520 [WMD15806.1]
  RBI15_09250 [WMD15565.1]
GTnc
  RBI15_02850 [WMD17060.1]
  RBI15_11495 [WMD15991.1]
CE4
  RBI15_04015 [WMD17286.1]
  RBI15_14250 [WMD16487.1]
  RBI15_01230 [WMD16751.1]
  RBI15_04050 [WMD17293.1]
CE9
  RBI15_04010 (NagA) [WMD17285.1]
CE12
  RBI15_02955 [WMD17081.1]
CBM48+GH13
  RBI15_12515 (GlgB) [WMD16168.1]
  RBI15_03370 [WMD17914.1]
  RBI15_10625 (GlgB) [WMD15827.1]
CBM50
  RBI15_01185 [WMD16743.1]
  RBI15_14215 [WMD16480.1]
CBM50+CBM50
  RBI15_10760 [WMD15854.1]
CBM66+GH32+CBM66
  RBI15_11610 [WMD16012.1]

Name of this entry: Anaerostipes hadrus BA1.